Organism: Nocardioides caeni. Proteins placed by automatic annotation (unreviewed entries).

Sub-pathway: heme O from protoheme
Step 1 of 1: heme o synthase (EC 2.5.1.141). Genes: ctaB (E9934_09620, A0A4S8NE67)
  heme b + (2E,6E)-farnesyl diphosphate + H2O = Fe(II)-heme o + diphosphate [RHEA:28070]

Pathway: heme O biosynthesis (porphyrin-containing compound metabolism) in Nocardioides caeni.
